# Predicted complex EIF4A1-EIF4A2-EIF4G1-EIF4G3 and others
Organism: Homo sapiens
Complex Portal accession: CPX-17118

Components:
- EIF4G3 (Eukaryotic translation initiation factor 4 gamma 3, UniProt O43432)
- EIF4A1 (Eukaryotic initiation factor 4A-I, UniProt P60842)
- EIF4G1 (Eukaryotic translation initiation factor 4 gamma 1, UniProt Q04637)
- EIF4A2 (Eukaryotic initiation factor 4A-II, UniProt Q14240)
- IBA57 (Iron-sulfur cluster assembly factor IBA57, mitochondrial, UniProt Q5T440)

hu.MAP: huMAP3_06085.1
Evidence: machine learning method evidence used in automatic assertion (ECO:0008004)